A KEGG organism pathway
Organism: Thermospira aquatica (Prokaryotes > Bacteria > Spirochaetota > Thermospira)
Derived from the reference map by orthology, which does not show that the pathway is active here.
Only part of this genome's gene assignments is listed here.

Reaction sequence 1 (genes listed for only part of it)
(1) 5-Phospho-alpha-D-ribose 1-diphosphate <=> 1-(5-Phospho-D-ribosyl)-ATP. 1-(5-Phospho-D-ribosyl)-ATP + Diphosphate <=> ATP + 5-Phospho-alpha-D-ribose 1-diphosphate (R01071, EC 2.4.2.17). Catalysed by ATP phosphoribosyltransferase: KDW03_11985.
(2) 1-(5-Phospho-D-ribosyl)-ATP => Phosphoribosyl-AMP. 1-(5-Phospho-D-ribosyl)-ATP + H2O <=> Phosphoribosyl-AMP + Diphosphate (R04035, EC 3.6.1.31). Catalysed by phosphoribosyl-AMP cyclohydrolase / phosphoribosyl-ATP pyrophosphohydrolase: KDW03_04410.
(3) Phosphoribosyl-AMP => 5-(5-Phospho-D-ribosylaminoformimino)-1-(5-phosphoribosyl)-imidazole-4-carboxamide. Phosphoribosyl-AMP + H2O <=> 5-(5-Phospho-D-ribosylaminoformimino)-1-(5-phosphoribosyl)-imidazole-4-carboxamide (R04037, EC 3.5.4.19). Catalysed by phosphoribosyl-AMP cyclohydrolase / phosphoribosyl-ATP pyrophosphohydrolase: KDW03_04410.
(4) 5-(5-Phospho-D-ribosylaminoformimino)-1-(5-phosphoribosyl)-imidazole-4-carboxamide <=> N-(5'-Phospho-D-1'-ribulosylformimino)-5-amino-1-(5''-phospho-D-ribosyl)-4-imidazolecarboxamide (R04640, EC 5.3.1.16). Catalysed by phosphoribosylformimino-5-aminoimidazole carboxamide ribotide isomerase: hisA (KDW03_10940).
(5) N-(5'-Phospho-D-1'-ribulosylformimino)-5-amino-1-(5''-phospho-D-ribosyl)-4-imidazolecarboxamide => D-erythro-1-(Imidazol-4-yl)glycerol 3-phosphate. N-(5'-Phospho-D-1'-ribulosylformimino)-5-amino-1-(5''-phospho-D-ribosyl)-4-imidazolecarboxamide + L-Glutamine <=> D-erythro-1-(Imidazol-4-yl)glycerol 3-phosphate + 1-(5'-Phosphoribosyl)-5-amino-4-imidazolecarboxamide + L-Glutamate (R04558, EC 4.3.2.10). Catalysed by imidazole glycerol-phosphate synthase subunit HisF: hisF (KDW03_08605); imidazole glycerol-phosphate synthase subunit HisH: hisH (KDW03_10935).
(6) D-erythro-1-(Imidazol-4-yl)glycerol 3-phosphate => 3-(Imidazol-4-yl)-2-oxopropyl phosphate. D-erythro-1-(Imidazol-4-yl)glycerol 3-phosphate <=> 3-(Imidazol-4-yl)-2-oxopropyl phosphate + H2O (R03457, EC 4.2.1.19). Catalysed by imidazoleglycerol-phosphate dehydratase: hisB (KDW03_10930).
(7) 3-(Imidazol-4-yl)-2-oxopropyl phosphate <=> L-Histidinol phosphate. Reaction R03243.
(8) L-Histidinol phosphate => L-Histidinol. Reaction R03013.
(9) L-Histidinol => L-Histidinal. L-Histidinol + NAD+ <=> L-Histidinal + NADH + H+ (R03012, EC 1.1.1.23). Catalysed by histidinol dehydrogenase: hisD (KDW03_04670).
(10) L-Histidinal => L-Histidine. L-Histidinal + H2O + NAD+ <=> L-Histidine + NADH + H+ (R01163, EC 1.1.1.23). Catalysed by histidinol dehydrogenase: hisD.

This pathway is Histidine metabolism - Thermospira aquatica.
KEGG pathway taqu00340
Class: Metabolism > Amino acid metabolism
